UDP-N-acetyl-alpha-D-glucosamine biosynthesis in Humidesulfovibrio mexicanus

Class: Nucleotide-sugar biosynthesis. Proteins placed by automatic annotation (unreviewed entries).

Sub-pathway: UDP-N-acetyl-alpha-D-glucosamine from N-acetyl-alpha-D-glucosamine 1-phosphate
Step 1 of 1: UDP-N-acetylglucosamine diphosphorylase (EC 2.7.7.23); glucosamine-1-phosphate N-acetyltransferase (EC 2.3.1.157). Genes: glmU (SAMN04488503_3146, A0A239CIS2)
  N-acetyl-alpha-D-glucosamine 1-phosphate + UTP + H(+) = UDP-N-acetyl-alpha-D-glucosamine + diphosphate [RHEA:13509]
  alpha-D-glucosamine 1-phosphate + acetyl-CoA = N-acetyl-alpha-D-glucosamine 1-phosphate + CoA + H(+) [RHEA:13725]
